Organism: Meridianimarinicoccus roseus. Proteins placed by automatic annotation (unreviewed entries).

Sub-pathway: phosphatidylglycerol from CDP-diacylglycerol
Step 2 of 2: phosphatidylglycerophosphatase (EC 3.1.3.27). Genes: DKT77_03240 (A0A2V2LJ48)
  a 1,2-diacyl-sn-glycero-3-phospho-(1'-sn-glycero-3'-phosphate) + H2O = a 1,2-diacyl-sn-glycero-3-phospho-(1'-sn-glycerol) + phosphate [RHEA:33751]

Pathway: phosphatidylglycerol biosynthesis (phospholipid metabolism) in Meridianimarinicoccus roseus.
